A KEGG organism pathway
Organism: Gracilibacillus salitolerans (Prokaryotes > Bacteria > Bacilli > Gracilibacillus)
The steps and any description are KEGG's general ones. This genome's genes are matched to them by orthology.

## Interactions and regulation (reference wiring, genes placed by orthology)
- Key: -> activation, -| inhibition, => induced expression, =| repressed expression, --- binding, -+- dissociation, ..> indirect effect, -/- lost interaction, ... state change.
- Orthophosphate is linked to GI584_15020 [phoR] (relation type not given)
- GI584_15020 [phoR] -> GI584_15025 [phoB1] (phosphorylation)
- GI584_15025 [phoB1] => GI584_06440 [ALP]
- GI584_03090 [cssR] => GI584_10115 [degP]/GI584_17745 [degP]
- GI584_08405 [degS] -> GI584_20495 [degU]/GI584_08410 [degU] (phosphorylation)
- Bacitracin/Ramoplanin A2/Vancomycin is linked to GI584_21310 [liaS] (relation type not given)
- GI584_21310 [liaS] -> GI584_21305 [liaR]/GI584_06775 [liaR] (phosphorylation)
- GI584_21305 [liaR]/GI584_06775 [liaR] => GI584_21325 [liaI]; GI584_21320 [liaH]; GI584_21310 [liaS]; GI584_21305 [liaR]/GI584_06775 [liaR]
- GI584_02600 [desK] -> GI584_02605 [desR] (phosphorylation)
- GI584_02605 [desR] => GI584_02595 [FAD6]
- walK -> GI584_23585 [vicR] (phosphorylation)
- GI584_23585 [vicR] => GI584_03495 [sacB]
- GI584_17630 [resD]/GI584_12630 [resD] => GI584_16050 [COX15]/GI584_10310 [COX15]
- Acetoacetate is linked to GI584_12820 [atoS] (relation type not given)
- the complex of GI584_11165 [cheA] + GI584_05695 [mcp] group (GI584_05695 [mcp], GI584_04630 [mcp], GI584_07500 [mcp], GI584_06670 [mcp], GI584_10905 [mcp], GI584_08275 [mcp], GI584_08335 [mcp], GI584_08345 [mcp], GI584_20885 [mcp], GI584_15880 [mcp], GI584_15925 [mcp], GI584_17985 [mcp]) + GI584_09185 [cheW]/GI584_11170 [cheW] -> GI584_18055 [cheY]/GI584_09190 [cheY]/GI584_11115 [cheY]; cheB (phosphorylation)
- cheB -| GI584_05695 [mcp] group (demethylation)
- GI584_12445 [cheR] -> GI584_05695 [mcp] group (methylation)
- GI584_18010 [arlS] -> GI584_18005 [arlR] (phosphorylation)
- GI584_11660 [kinA] -> GI584_20955 [spo0F] (phosphorylation)
- GI584_20955 [spo0F] -> GI584_14090 [spo0B] (phosphorylation)
- GI584_14090 [spo0B] -> spo0A (phosphorylation)
- GI584_12030 [kinE] -> GI584_20955 [spo0F]; spo0A (phosphorylation)
- Magnesium cation/Citrate is linked to GI584_23535 [citS] (relation type not given)
- GI584_23535 [citS] -> GI584_23530 [citT] (phosphorylation)
- GI584_03610 [lytS] -> GI584_03615 [lytT] (phosphorylation)
- GI584_19640 [yesM] group (GI584_19640 [yesM], GI584_20300 [yesM], GI584_01550 [yesM], GI584_21710 [yesM], GI584_21765 [yesM], GI584_05750 [yesM], GI584_07190 [yesM], GI584_18210 [yesM], GI584_18270 [yesM], GI584_03510 [yesM], GI584_07505 [yesM], GI584_02435 [yesM], GI584_16375 [yesM], GI584_18695 [yesM], GI584_16620 [yesM], GI584_18950 [yesM], GI584_18995 [yesM], GI584_07665 [yesM], GI584_09090 [yesM], GI584_05155 [yesM], GI584_07930 [yesM], GI584_07970 [yesM], GI584_19105 [yesM], GI584_23310 [yesM], GI584_19390 [yesM], GI584_05450 [yesM], GI584_08125 [yesM], GI584_08270 [yesM], GI584_20560 [yesM]) -> GI584_19635 [yesN] group (GI584_19635 [yesN], GI584_20555 [yesN], GI584_21705 [yesN], GI584_05755 [yesN], GI584_18205 [yesN], GI584_18265 [yesN], GI584_02200 [yesN], GI584_03505 [yesN], GI584_07510 [yesN], GI584_02440 [yesN], GI584_16370 [yesN], GI584_18690 [yesN], GI584_16625 [yesN], GI584_18945 [yesN], GI584_18990 [yesN], GI584_07670 [yesN], GI584_09095 [yesN], GI584_05150 [yesN], GI584_07925 [yesN], GI584_07975 [yesN], GI584_19100 [yesN], GI584_23305 [yesN], GI584_19385 [yesN], GI584_05455 [yesN], GI584_08120 [yesN], GI584_08265 [yesN], GI584_07195 [yesN], GI584_02240 [yesN], GI584_02300 [yesN], GI584_05390 [yesN], GI584_19815 [yesN], GI584_21760 [yesN], GI584_22395 [yesN], GI584_01555 [yesN]) (phosphorylation)
- flgM -| GI584_11185 [fliA]

## Genes
- GI584_15020: PAS domain S-box protein [K07636; EC 2.7.13.3]
- GI584_15025: response regulator [K07658]
- GI584_06440: alkaline phosphatase [K01077; EC 3.1.3.1]
- pstS (GI584_13205): phosphate ABC transporter substrate-binding protein PstS family protein [K02040]
- GI584_03090: response regulator [K07770]
- GI584_10115: trypsin-like serine protease [K04771; EC 3.4.21.107]
- GI584_17745: serine protease [K04771; EC 3.4.21.107]
- GI584_08470: flagellin [K02406]
- GI584_11185: FliA/WhiG family RNA polymerase sigma factor [K02405]
- motP (GI584_15395): flagellar motor protein MotP [K02556]
- GI584_23515: tripartite tricarboxylate transporter permease [K07793]
- GI584_05515: tricarboxylate transporter family protein [K07793]
- GI584_23520: tripartite tricarboxylate transporter TctB family protein [K07794]
- GI584_23525: tripartite tricarboxylate transporter substrate binding protein [K07795]
- GI584_17630: response regulator [K07775]
- GI584_12630: response regulator [K07775]
- GI584_16050: hypothetical protein [K02259; EC 1.17.99.9]
- GI584_10310: heme A synthase [K02259; EC 1.17.99.9]
- walK (GI584_23580): cell wall metabolism sensor histidine kinase WalK [K07652; EC 2.7.13.3]
- GI584_23585: response regulator [K07668]
- GI584_03495: glycoside hydrolase family 68 protein [K00692; EC 2.4.1.10]
- dnaA (GI584_00005): chromosomal replication initiator protein DnaA [K02313]
- GI584_05025: sensor histidine kinase [K11633; EC 2.7.13.3]
- GI584_17545: D-alanyl-D-alanine carboxypeptidase family protein [K07260; EC 3.4.17.14]
- vanY (GI584_11460): VanY-A/VanY-F/VanY-M family D-Ala-D-Ala carboxypeptidase [K07260; EC 3.4.17.14]
- GI584_18010: HAMP domain-containing protein [K18940; EC 2.7.13.3]
- GI584_18005: response regulator [K18941]
- GI584_11660: PAS domain S-box protein [K02491; EC 2.7.13.3]
- GI584_12030: PAS domain S-box protein [K13533; EC 2.7.13.3]
- GI584_20955: response regulator [K02490]
- GI584_14090: hypothetical protein [K06375; EC 2.7.-.-]
- spo0A (GI584_12900): sporulation transcription factor Spo0A [K07699]
- GI584_23535: GHKL domain-containing protein [K11637; EC 2.7.13.3]
- GI584_23530: response regulator [K11638]
- GI584_19880: NAD-dependent malic enzyme [K00027; EC 1.1.1.38]
- GI584_22820: NAD-dependent malic enzyme [K00027; EC 1.1.1.38]
- GI584_03610: sensor histidine kinase [K07704; EC 2.7.13.3]
- GI584_03615: response regulator [K07705]
- GI584_15850: nitrate reductase subunit alpha [K00370; EC 1.7.5.1, 1.7.99.-]
- narH (GI584_15845): nitrate reductase subunit beta [K00371; EC 1.7.5.1, 1.7.99.-]
- narI (GI584_15835): respiratory nitrate reductase subunit gamma [K00374; EC 1.7.5.1, 1.7.99.-]
- narJ (GI584_15840): nitrate reductase molybdenum cofactor assembly chaperone [K00373]
- csrA (GI584_08465): carbon storage regulator CsrA [K03563]
- GI584_08405: histidine kinase [K07777; EC 2.7.13.3]
- GI584_20495: DNA-binding response regulator [K07692]
- GI584_08410: response regulator [K07692]
- GI584_02600: sensor histidine kinase [K07778; EC 2.7.13.3]
- GI584_02605: response regulator [K07693]
- GI584_02595: fatty acid desaturase [K10255; EC 1.14.19.23, 1.14.19.45]
- GI584_21310: sensor histidine kinase [K11617; EC 2.7.13.3]
- GI584_21305: response regulator [K11618]
- GI584_06775: response regulator [K11618]
- GI584_21325: flagellar basal body rod protein [K11619]
- GI584_21320: PspA/IM30 family protein [K11620]
- GI584_21315: hypothetical protein [K11622]
- GI584_08675: CpaF family protein [K02283; EC 7.4.2.8]
- GI584_08680: pilus assembly protein TadB [K12510]
- GI584_08685: type II secretion system protein [K12511]
- glnA (GI584_11505): type I glutamate--ammonia ligase [K01915; EC 6.3.1.2]
- glnA (GI584_15995): type I glutamate--ammonia ligase [K01915; EC 6.3.1.2]
- GI584_12820: HAMP domain-containing protein [K07710; EC 2.7.13.3]
- GI584_04425: acetyl-CoA C-acyltransferase [K00626; EC 2.3.1.9]
- GI584_12445: chemotaxis protein CheR [K00575; EC 2.1.1.80]
- GI584_05695: HAMP domain-containing protein [K03406]
- GI584_04630: HAMP domain-containing protein [K03406]
- GI584_07500: HAMP domain-containing protein [K03406]
- GI584_06670: HAMP domain-containing protein [K03406]
- GI584_10905: hypothetical protein [K03406]
- GI584_08275: HAMP domain-containing protein [K03406]
- GI584_08335: HAMP domain-containing protein [K03406]
- GI584_08345: HAMP domain-containing protein [K03406]
- GI584_20885: HAMP domain-containing protein [K03406]
- GI584_15880: HAMP domain-containing protein [K03406]
- GI584_15925: HAMP domain-containing protein [K03406]
- GI584_17985: chemotaxis protein [K03406]
- GI584_09185: chemotaxis protein CheW [K03408]
- GI584_11170: chemotaxis protein CheW [K03408]
- GI584_11165: chemotaxis protein CheA [K03407; EC 2.7.13.3]
- GI584_18055: response regulator [K03413]
- GI584_09190: response regulator [K03413]
- GI584_11115: response regulator [K03413]
- cheB (GI584_11160): chemotaxis-specific protein-glutamate methyltransferase CheB [K03412; EC 3.1.1.61, 3.5.1.44]
- GI584_19015: DctP family TRAP transporter solute-binding subunit [K11688]
- GI584_21245: TRAP transporter small permease subunit [K11689]
- GI584_19010: TRAP transporter small permease subunit [K11689]
- GI584_19005: TRAP transporter large permease subunit [K11690]
- GI584_19980: TRAP transporter large permease subunit [K11690]
- GI584_21240: TRAP transporter large permease subunit [K11690]
- GI584_11670: glutaminase [K01425; EC 3.5.1.2]
- GI584_19640: HAMP domain-containing protein [K07718; EC 2.7.13.3]
- GI584_20300: HAMP domain-containing protein [K07718; EC 2.7.13.3]
- GI584_01550: hypothetical protein [K07718; EC 2.7.13.3]
- GI584_21710: HAMP domain-containing protein [K07718; EC 2.7.13.3]
- GI584_21765: HAMP domain-containing protein [K07718; EC 2.7.13.3]
- GI584_05750: HAMP domain-containing protein [K07718; EC 2.7.13.3]
- GI584_07190: hypothetical protein [K07718; EC 2.7.13.3]
- GI584_18210: HAMP domain-containing protein [K07718; EC 2.7.13.3]
- GI584_18270: sensor histidine kinase [K07718; EC 2.7.13.3]
- GI584_03510: HAMP domain-containing protein [K07718; EC 2.7.13.3]
- GI584_07505: HAMP domain-containing protein [K07718; EC 2.7.13.3]
- GI584_02435: HAMP domain-containing protein [K07718; EC 2.7.13.3]
- GI584_16375: HAMP domain-containing protein [K07718; EC 2.7.13.3]
- GI584_18695: sensor histidine kinase [K07718; EC 2.7.13.3]
- GI584_16620: HAMP domain-containing protein [K07718; EC 2.7.13.3]
- GI584_18950: HAMP domain-containing protein [K07718; EC 2.7.13.3]
- GI584_18995: HAMP domain-containing protein [K07718; EC 2.7.13.3]
- GI584_07665: HAMP domain-containing protein [K07718; EC 2.7.13.3]
- GI584_09090: HAMP domain-containing protein [K07718; EC 2.7.13.3]
- GI584_05155: HAMP domain-containing protein [K07718; EC 2.7.13.3]
- GI584_07930: sensor histidine kinase [K07718; EC 2.7.13.3]
- GI584_07970: HAMP domain-containing protein [K07718; EC 2.7.13.3]
- GI584_19105: HAMP domain-containing protein [K07718; EC 2.7.13.3]
- GI584_23310: HAMP domain-containing protein [K07718; EC 2.7.13.3]
- GI584_19390: hypothetical protein [K07718; EC 2.7.13.3]
- GI584_05450: HAMP domain-containing protein [K07718; EC 2.7.13.3]
- GI584_08125: hypothetical protein [K07718; EC 2.7.13.3]
- GI584_08270: HAMP domain-containing protein [K07718; EC 2.7.13.3]
- GI584_20560: HAMP domain-containing protein [K07718; EC 2.7.13.3]
- GI584_19635: response regulator [K07720]
- GI584_20555: response regulator [K07720]
- GI584_21705: response regulator [K07720]
- GI584_05755: response regulator [K07720]
- GI584_18205: response regulator [K07720]
- GI584_18265: response regulator [K07720]
- GI584_02200: AraC family transcriptional regulator [K07720]
- GI584_03505: response regulator [K07720]
- GI584_07510: response regulator [K07720]
- GI584_02440: response regulator [K07720]
- GI584_16370: response regulator [K07720]
- GI584_18690: response regulator [K07720]
- GI584_16625: AraC family transcriptional regulator [K07720]
- GI584_18945: response regulator [K07720]
- GI584_18990: response regulator [K07720]
- GI584_07670: response regulator [K07720]
- GI584_09095: response regulator [K07720]
- GI584_05150: response regulator [K07720]
- GI584_07925: response regulator [K07720]
- GI584_07975: response regulator [K07720]
- GI584_19100: response regulator [K07720]
- GI584_23305: response regulator [K07720]
- GI584_19385: response regulator [K07720]
- GI584_05455: helix-turn-helix domain-containing protein [K07720]
- GI584_08120: response regulator [K07720]
- GI584_08265: response regulator [K07720]
- GI584_07195: response regulator [K07720]
- GI584_02240: helix-turn-helix domain-containing protein [K07720]
- GI584_02300: helix-turn-helix domain-containing protein [K07720]
- GI584_05390: helix-turn-helix domain-containing protein [K07720]
- GI584_19815: helix-turn-helix domain-containing protein [K07720]
- GI584_21760: response regulator [K07720]
- GI584_22395: helix-turn-helix domain-containing protein [K07720]
- GI584_01555: response regulator [K07720]
- GI584_15355: cytochrome ubiquinol oxidase subunit I [K00425; EC 7.1.1.7]
- GI584_15360: cytochrome d ubiquinol oxidase subunit II [K00426; EC 7.1.1.7]
- GI584_04760: low molecular weight phosphotyrosine protein phosphatase [K25307; EC 3.1.3.48]
- GI584_18435: pectinesterase [K01051; EC 3.1.1.11]
- GI584_18185: cellulase family glycosylhydrolase [K01179; EC 3.2.1.4]
- flgM (GI584_08435): flagellar biosynthesis anti-sigma factor FlgM [K02398]

Name of this pathway: Two-component system - Gracilibacillus salitolerans
KEGG pathway grc02020
Class: Environmental Information Processing > Signal transduction
